Carbohydrate metabolism > oligosaccharide metabolism
Secale cereale, MapMan bin assignment (PLAZA 5.0)

Identifier: 3.4
Parent bin: Carbohydrate metabolism
Child terms with annotated genes: Carbohydrate metabolism > oligosaccharide metabolism > galactinol synthase (5); Carbohydrate metabolism > oligosaccharide metabolism > raffinose synthase (1); Carbohydrate metabolism > oligosaccharide metabolism > stachyose synthase (1); Carbohydrate metabolism > oligosaccharide metabolism > raffinose alpha-galactosidase (1); Carbohydrate metabolism > oligosaccharide metabolism > galactinol-sucrose galactosyltransferase (2)

Carbohydrate metabolism > oligosaccharide metabolism > galactinol synthase (5):
- GWHGASIY006314
- GWHGASIY006380
- GWHGASIY006370
- GWHGASIY006313
- GWHGASIY038918

Carbohydrate metabolism > oligosaccharide metabolism > raffinose synthase (1):
- GWHGASIY013480

Carbohydrate metabolism > oligosaccharide metabolism > stachyose synthase (1):
- GWHGASIY005565

Carbohydrate metabolism > oligosaccharide metabolism > raffinose alpha-galactosidase (1):
- GWHGASIY013763

Carbohydrate metabolism > oligosaccharide metabolism > galactinol-sucrose galactosyltransferase (2):
- GWHGASIY037117
- GWHGASIY002675
